Fatty acid beta-oxidation in Dendrobium catenatum

Class: Lipid metabolism. Proteins placed by automatic annotation (unreviewed entries).

Member: enoyl-CoA hydratase (EC 4.2.1.17); 3-hydroxybutyryl-CoA epimerase (EC 5.1.2.3); Delta(3)-Delta(2)-enoyl-CoA isomerase (EC 5.3.3.8). Genes: MFP (MA16_Dca014804, A0A2I0W691), MFP (MA16_Dca001750, A0A2I0XDD9), MA16_Dca020806 (A0A2I0XFT6)
  a (3S)-3-hydroxyacyl-CoA = a (2E)-enoyl-CoA + H2O [RHEA:16105]
  a 4-saturated-(3S)-3-hydroxyacyl-CoA = a (3E)-enoyl-CoA + H2O [RHEA:20724]
  (3S)-3-hydroxybutanoyl-CoA = (3R)-3-hydroxybutanoyl-CoA [RHEA:21760]
  a (3E)-enoyl-CoA = a 4-saturated (2E)-enoyl-CoA [RHEA:45228]
  a (3Z)-enoyl-CoA = a 4-saturated (2E)-enoyl-CoA [RHEA:45900]
Other members. Genes: MENB (MA16_Dca017577, A0A2I0WKH6)
